Oxidative phosphorylation in Streptomyces katrae

Class: Energy metabolism. Proteins placed by automatic annotation (unreviewed entries).

Member: cytochrome-c oxidase (EC 7.1.1.9). Genes: VR44_09145 (A0A0F4JN63), VR44_09385 (A0A0F4JRY1)
  4 Fe(II)-[cytochrome c] + O2 + 8 H(+)(in) = 4 Fe(III)-[cytochrome c] + 2 H2O + 4 H(+)(out) [RHEA:11436]
